A KEGG organism pathway
Organism: Romboutsia hominis (Prokaryotes > Bacteria > Clostridia > Romboutsia)
Projected from a reference pathway through KEGG orthologs, so not all of it need apply to this organism.
Only part of this genome's gene assignments is listed here.

[Reaction sequence 1 (genes listed for only part of it)]
(1) D-Glyceraldehyde 3-phosphate + Pyruvate <=> 1-Deoxy-D-xylulose 5-phosphate. Reaction R05636.
(2) 1-Deoxy-D-xylulose 5-phosphate => 2-C-Methyl-D-erythritol 4-phosphate. 2-C-Methyl-D-erythritol 4-phosphate + NADP+ <=> 1-Deoxy-D-xylulose 5-phosphate + NADPH + H+ (R05688, EC 1.1.1.267). Catalysed by 1-deoxy-D-xylulose-5-phosphate reductoisomerase: FRIFI_1844.
(3) 2-C-Methyl-D-erythritol 4-phosphate => 4-(Cytidine 5'-diphospho)-2-C-methyl-D-erythritol. 2-C-Methyl-D-erythritol 4-phosphate + CTP <=> 4-(Cytidine 5'-diphospho)-2-C-methyl-D-erythritol + Diphosphate (R05633, EC 2.7.7.60). Catalysed by 2-C-methyl-D-erythritol 4-phosphate cytidylyltransferase: FRIFI_2825.
(4) 4-(Cytidine 5'-diphospho)-2-C-methyl-D-erythritol => 2-Phospho-4-(cytidine 5'-diphospho)-2-C-methyl-D-erythritol. 4-(Cytidine 5'-diphospho)-2-C-methyl-D-erythritol + ATP <=> 2-Phospho-4-(cytidine 5'-diphospho)-2-C-methyl-D-erythritol + ADP (R05634, EC 2.7.1.148). Catalysed by 4-diphosphocytidyl-2-C-methyl-D-erythritol kinase: FRIFI_2719.
(5) 2-Phospho-4-(cytidine 5'-diphospho)-2-C-methyl-D-erythritol => 2-C-Methyl-D-erythritol 2,4-cyclodiphosphate. 2-Phospho-4-(cytidine 5'-diphospho)-2-C-methyl-D-erythritol <=> 2-C-Methyl-D-erythritol 2,4-cyclodiphosphate + CMP (R05637, EC 4.6.1.12). Catalysed by 2-C-methyl-D-erythritol 2,4-cyclodiphosphate synthase: FRIFI_2826.
(6) 2-C-Methyl-D-erythritol 2,4-cyclodiphosphate => 1-Hydroxy-2-methyl-2-butenyl 4-diphosphate. 2-C-Methyl-D-erythritol 2,4-cyclodiphosphate + 2 Reduced ferredoxin <=> 1-Hydroxy-2-methyl-2-butenyl 4-diphosphate + H2O + 2 Oxidized ferredoxin (R08689, EC 1.17.7.1). Catalysed by (E)-4-hydroxy-3-methylbut-2-enyl-diphosphate synthase: FRIFI_1842. Alternatively: 1-Hydroxy-2-methyl-2-butenyl 4-diphosphate + H2O + Oxidized flavodoxin <=> 2-C-Methyl-D-erythritol 2,4-cyclodiphosphate + Reduced flavodoxin (R10859, EC 1.17.7.3). Catalysed by (E)-4-hydroxy-3-methylbut-2-enyl-diphosphate synthase: FRIFI_1842.
(7) 1-Hydroxy-2-methyl-2-butenyl 4-diphosphate => Isopentenyl diphosphate. 1-Hydroxy-2-methyl-2-butenyl 4-diphosphate + 2 Reduced ferredoxin + 2 H+ <=> Isopentenyl diphosphate + 2 Oxidized ferredoxin + H2O (R05884, EC 1.17.7.4). Catalysed by 4-hydroxy-3-methylbut-2-en-1-yl diphosphate reductase: FRIFI_1349.
(8) Isopentenyl diphosphate <=> Dimethylallyl diphosphate. Reaction R01123.

[Reaction sequence 2]
(1) Dimethylallyl diphosphate + Isopentenyl diphosphate => Geranyl diphosphate. Dimethylallyl diphosphate + Isopentenyl diphosphate <=> Diphosphate + Geranyl diphosphate (R01658, EC 2.5.1.1). Catalysed by geranylgeranyl diphosphate synthase, type II: FRIFI_2165.
(2) Geranyl diphosphate + Isopentenyl diphosphate => trans,trans-Farnesyl diphosphate. Geranyl diphosphate + Isopentenyl diphosphate <=> Diphosphate + trans,trans-Farnesyl diphosphate (R02003, EC 2.5.1.10). Catalysed by geranylgeranyl diphosphate synthase, type II: FRIFI_2165.
(3) trans,trans-Farnesyl diphosphate + Isopentenyl diphosphate => Geranylgeranyl diphosphate. trans,trans-Farnesyl diphosphate + Isopentenyl diphosphate <=> Diphosphate + Geranylgeranyl diphosphate (R02061, EC 2.5.1.29). Catalysed by geranylgeranyl diphosphate synthase, type II: FRIFI_2165.

[Further reactions]
- Acetyl-CoA <=> Acetoacetyl-CoA. 2 Acetyl-CoA <=> CoA + Acetoacetyl-CoA (R00238, EC 2.3.1.9). Catalysed by acetyl-CoA C-acetyltransferase: FRIFI_1478.
- 1-Hydroxy-2-methyl-2-butenyl 4-diphosphate => Dimethylallyl diphosphate. Dimethylallyl diphosphate + 2 Oxidized ferredoxin + H2O <=> 1-Hydroxy-2-methyl-2-butenyl 4-diphosphate + 2 Reduced ferredoxin + 2 H+ (R08210, EC 1.17.7.4). Catalysed by 4-hydroxy-3-methylbut-2-en-1-yl diphosphate reductase: FRIFI_1349.
- trans,trans-Farnesyl diphosphate => di-trans,poly-cis-Undecaprenyl diphosphate. trans,trans-Farnesyl diphosphate + 8 Isopentenyl diphosphate <=> di-trans,poly-cis-Undecaprenyl diphosphate + 8 Diphosphate (R06447, EC 2.5.1.31). Catalysed by undecaprenyl diphosphate synthase: FRIFI_2332.

This pathway is Terpenoid backbone biosynthesis - Romboutsia hominis.
KEGG pathway rhom00900
Class: Metabolism > Metabolism of terpenoids and polyketides
